Organism: Tychaedon coryphoeus. Proteins placed by automatic annotation (unreviewed entries).

Sub-pathway: sn-glycerol 3-phosphate from glycerol
Step 1 of 1: glycerol kinase (EC 2.7.1.30). Genes: Gk_0 (CERCOR_R02484, A0A851QQB5)
  glycerol + ATP = sn-glycerol 3-phosphate + ADP + H(+) [RHEA:21644]

Not placed at a step:
Other members. Genes: Gk_1 (CERCOR_R05372, A0A851R5W6)

Pathway: glycerol degradation via glycerol kinase pathway (polyol metabolism) in Tychaedon coryphoeus.
